One subsystem of AGORA2 Bacteroides cellulosilyticus ERR2230100, a genome-scale metabolic model of Bacteroides cellulosilyticus ERR2230100, version 2.01: 324 reactions (part 2 of 2).

162. Product 2 HEPARL1_e, IdoA2S-GlcN2,6diS-IdoA2S-GlcNAc3S-GlcA-Gal-Gal-Xyl-L-Ser (protein) diffusion extracellular to periplasm
   Heparan sulfate degradation product 2 [extracellular space] <-> Heparan sulfate degradation product 2 [periplasm]

163. Product IDOURASE_HS1, GlcN2,6diS-GlcA-GlcN2,3,6triS diffusion extracellular to periplasm
   Heparan sulfate degradation product 3 [extracellular space] <-> Heparan sulfate degradation product 3 [periplasm]

164. Product AS6TASE_HS1, GlcN2S-GlcA-GlcN2,3diS diffusion extracellular to periplasm
   Heparan sulfate degradation product 4 [extracellular space] <-> Heparan sulfate degradation product 4 [periplasm]

165. Product AS3TASE_HS1, GlcN2S-GlcA-GlcN2S diffusion extracellular to periplasm
   Heparan sulfate degradation product 5 [extracellular space] <-> Heparan sulfate degradation product 5 [periplasm]

166. Product GAM2STASE_HS2, GlcN-GlcA-GlcN diffusion extracellular to periplasm
   Heparan sulfate degradation product 6 [extracellular space] <-> Heparan sulfate degradation product 6 [periplasm]

167. Product IS2TASE_HS1, IdoA-GlcN2,6diS-IdoA-GlcNAc3S-GlcA-Gal-Gal-Xyl-L-Ser (protein) diffusion extracellular to periplasm
   Heparan sulfate degradation product 7 [extracellular space] <-> Heparan sulfate degradation product 7 [periplasm]

168. Product IDOURASE_HS2, GlcN2,6diS-IdoA-GlcNAc3S-GlcA-Gal-Gal-Xyl-L-Ser (protein) diffusion extracellular to periplasm
   Heparan sulfate degradation product 8 [extracellular space] <-> Heparan sulfate degradation product 8 [periplasm]

169. Product AS6TASE_HS2, GlcN2S-IdoA-GlcNAc3S-GlcA-Gal-Gal-Xyl-L-Ser (protein) diffusion extracellular to periplasm
   Heparan sulfate degradation product 9 [extracellular space] <-> Heparan sulfate degradation product 9 [periplasm]

170. Undegradable product GALASE_HS, Xyl-L-Ser (protein) diffusion extracellular to periplasm
   Undegradable product Heparan sulfate [extracellular space] <-> Undegradable product Heparan sulfate [periplasm]

171. heparan sulfate proteoglycan diffusion extracellular to periplasm
   heparan sulfate proteoglycan [extracellular space] <-> heparan sulfate proteoglycan [periplasm]

172. Hypoxanthine diffusion extracellular to periplasm
   Hypoxanthine [extracellular space] <-> Hypoxanthine [periplasm]

173. Hypoxanthine transport irreversible, periplasmatic
   Hypoxanthine [periplasm] -> Hypoxanthine [cytosol]

174. proton diffusion extracellular to periplasm
   H+ [extracellular space] <-> H+ [periplasm]

175. L-iduronate diffusion extracellular to periplasm
   L-iduronate [extracellular space] <-> L-iduronate [periplasm]

176. L-isoleucine diffusion extracellular to periplasm
   L-isoleucine [extracellular space] <-> L-isoleucine [periplasm]

177. L-isoleucine reversible transport via proton symport, periplasmatic
   H+ [periplasm] + L-isoleucine [periplasm] <-> H+ [cytosol] + L-isoleucine [cytosol]

178. Indole diffusion extracellular to periplasm
   Indole [extracellular space] <-> Indole [periplasm]

179. Indole transport via proton symport, reversible, periplasmatic
   H+ [periplasm] + Indole [periplasm] <-> H+ [cytosol] + Indole [cytosol]

180. Inosine diffusion extracellular to periplasm
   Inosine [extracellular space] <-> Inosine [periplasm]

181. Inosine Transport in via Proton Symport, Reversible, periplasmatic
   H+ [periplasm] + Inosine [periplasm] <-> H+ [cytosol] + Inosine [cytosol]

182. Chicory inulin, 30 monosaccharide units (29 fru, 1 glc) on average diffusion extracellular to periplasm
   Chicory inulin [extracellular space] <-> Chicory inulin [periplasm]

183. Isobutyrate, 2-Methylpropanoate diffusion extracellular to periplasm
   Isobutyrate, 2-Methylpropanoate [extracellular space] <-> Isobutyrate, 2-Methylpropanoate [periplasm]

184. Isobutyrate transport via proton symport, periplasmatic
   H+ [periplasm] + Isobutyrate, 2-Methylpropanoate [periplasm] <-> H+ [cytosol] + Isobutyrate, 2-Methylpropanoate [cytosol]

185. Isocaproate diffusion extracellular to periplasm
   Isocaproate [extracellular space] <-> Isocaproate [periplasm]

186. Isocaproate transport via proton symport, periplasmatic
   H+ [periplasm] + Isocaproate [periplasm] <-> H+ [cytosol] + Isocaproate [cytosol]

187. Isovalerate, 3-Methylbutanoate diffusion extracellular to periplasm
   Isovalerate, 3-Methylbutanoate [extracellular space] <-> Isovalerate, 3-Methylbutanoate [periplasm]

188. Isovalerate transport via proton symport, periplasmatic
   H+ [periplasm] + Isovalerate, 3-Methylbutanoate [periplasm] <-> H+ [cytosol] + Isovalerate, 3-Methylbutanoate [cytosol]

189. Kestopentaose (4 fru, 1 glc inulin-type fructo-oligosaccharide) diffusion extracellular to periplasm
   Kestopentaose (4 fru, 1 glc inulin-type fructo-oligosaccharide) [extracellular space] <-> Kestopentaose (4 fru, 1 glc inulin-type fructo-oligosaccharide) [periplasm]

190. D-lactate diffusion extracellular to periplasm
   D-lactate [extracellular space] <-> D-lactate [periplasm]

191. D-Lactate Transport via Proton Symport, periplasmatic
   H+ [periplasm] + D-lactate [periplasm] <-> H+ [cytosol] + D-lactate [cytosol]

192. L-lactate diffusion extracellular to periplasm
   L-lactate [extracellular space] <-> L-lactate [periplasm]

193. L-lactate reversible transport via proton symport irreversible, periplasmatic
   H+ [periplasm] + L-lactate [periplasm] -> H+ [cytosol] + L-lactate [cytosol]

194. Lactose diffusion extracellular to periplasm
   Lactose [extracellular space] <-> Lactose [periplasm]

195. lactose transport via ABC system (import), periplasmatic
   ATP [cytosol] + H2O [cytosol] + Lactose [periplasm] -> ADP [cytosol] + H+ [cytosol] + Lactose [cytosol] + phosphate [cytosol]

196. L-leucine diffusion extracellular to periplasm
   L-leucine [extracellular space] <-> L-leucine [periplasm]

197. L-leucine reversible transport via proton symport, periplasmatic
   H+ [periplasm] + L-leucine [periplasm] <-> H+ [cytosol] + L-leucine [cytosol]

198. Levan, 1000 fructose units diffusion extracellular to periplasm
   Levan, 1000 fructose units [extracellular space] <-> Levan, 1000 fructose units [periplasm]

199. Levanbiose diffusion extracellular to periplasm
   Levanbiose [extracellular space] <-> Levanbiose [periplasm]

200. levanbiose transport, periplasmatic
   ATP [cytosol] + H2O [cytosol] + Levanbiose [periplasm] -> ADP [cytosol] + H+ [cytosol] + Levanbiose [cytosol] + phosphate [cytosol]

201. Levantriose diffusion extracellular to periplasm
   Levantriose [extracellular space] <-> Levantriose [periplasm]

202. Levantetraose diffusion extracellular to periplasm
   Levantetraose [extracellular space] <-> Levantetraose [periplasm]

203. Lichenin from Icelandic moss diffusion extracellular to periplasm
   Lichenin from Icelandic moss [extracellular space] <-> Lichenin from Icelandic moss [periplasm]

204. Laminaribiose diffusion extracellular to periplasm
   Laminaribiose [extracellular space] <-> Laminaribiose [periplasm]

205. laminarin (n=30 repeat units, beta -1,3 glc) diffusion extracellular to periplasm
   laminarin (n=30 repeat units, beta -1,3 glc) [extracellular space] <-> laminarin (n=30 repeat units, beta -1,3 glc) [periplasm]

206. L-lysine diffusion extracellular to periplasm
   L-lysine [extracellular space] <-> L-lysine [periplasm]

207. L-lysine transport out via proton antiport reversible, periplasmatic
   H+ [periplasm] + L-lysine [cytosol] <-> H+ [cytosol] + L-lysine [periplasm]

208. maltotriose diffusion extracellular to periplasm
   maltotriose [extracellular space] <-> maltotriose [periplasm]

209. Maltotriose transport via ABC system, periplasmatic, EC 3.6.3
   ATP [cytosol] + H2O [cytosol] + maltotriose [periplasm] -> ADP [cytosol] + H+ [cytosol] + maltotriose [cytosol] + phosphate [cytosol]

210. Maltose diffusion extracellular to periplasm
   Maltose [extracellular space] <-> Maltose [periplasm]

211. maltose transport via ABC system, periplasmatic, EC 3.6.3.19
   ATP [cytosol] + H2O [cytosol] + Maltose [periplasm] -> ADP [cytosol] + H+ [cytosol] + Maltose [cytosol] + phosphate [cytosol]

212. mannotriose (beta-1,4) diffusion extracellular to periplasm
   mannotriose (beta-1,4) [extracellular space] <-> mannotriose (beta-1,4) [periplasm]

213. mannotriose transport via ABC transporter, periplasmatic
   ATP [cytosol] + H2O [cytosol] + mannotriose (beta-1,4) [periplasm] -> ADP [cytosol] + H+ [cytosol] + mannotriose (beta-1,4) [cytosol] + phosphate [cytosol]

214. D-Mannose diffusion extracellular to periplasm
   D-Mannose [extracellular space] <-> D-Mannose [periplasm]

215. mannose transport via ABC transporter, periplasmatic
   ATP [cytosol] + H2O [cytosol] + D-Mannose [periplasm] -> ADP [cytosol] + H+ [cytosol] + D-Mannose [cytosol] + phosphate [cytosol]

216. methanol diffusion extracellular to periplasm
   methanol [extracellular space] <-> methanol [periplasm]

217. Methanol Diffusion, periplasmatic
   methanol [periplasm] <-> methanol [cytosol]

218. L-methionine diffusion extracellular to periplasm
   L-methionine [extracellular space] <-> L-methionine [periplasm]

219. L-methionine reversible transport via proton symport, periplasmatic
   H+ [periplasm] + L-methionine [periplasm] <-> H+ [cytosol] + L-methionine [cytosol]

220. magnesium diffusion extracellular to periplasm
   magnesium [extracellular space] <-> magnesium [periplasm]

221. magnesium transport via ABC system, periplasmatic
   ATP [cytosol] + H2O [cytosol] + magnesium [periplasm] -> ADP [cytosol] + H+ [cytosol] + magnesium [cytosol] + phosphate [cytosol]

222. Menaquinone Secretion/ Uptake (Menaquinone 8), periplasmatic
   Menaquinone 8 [cytosol] <-> Menaquinone 8 [periplasm]

223. Menaquinone 8 diffusion extracellular to periplasm
   Menaquinone 8 [extracellular space] <-> Menaquinone 8 [periplasm]

224. Mn2+ diffusion extracellular to periplasm
   Mn2+ [extracellular space] <-> Mn2+ [periplasm]

225. manganese transport in via proton symport, periplasmatic
   H+ [periplasm] + Mn2+ [periplasm] -> H+ [cytosol] + Mn2+ [cytosol]

226. Menaquinone 7 diffusion extracellular to periplasm
   Menaquinone 7 [extracellular space] <-> Menaquinone 7 [periplasm]

227. Menaquinone secretion (menaquinone 7), periplasmatic
   Menaquinone 7 [periplasm] -> Menaquinone 7 [cytosol]

228. Sodium diffusion extracellular to periplasm
   Sodium [extracellular space] <-> Sodium [periplasm]

229. Nicotinic acid transport by proton symport reversible, periplasmatic
   H+ [cytosol] + Nicotinate [cytosol] <-> H+ [periplasm] + Nicotinate [periplasm]

230. Nicotinate diffusion extracellular to periplasm
   Nicotinate [extracellular space] <-> Nicotinate [periplasm]

231. Sodium Proton Antiporter (H:Na Is 1:1), periplasmatic
   H+ [periplasm] + Sodium [cytosol] <-> H+ [cytosol] + Sodium [periplasm]

232. Nicotinamide transport by proton symport reversible, periplasmatic
   H+ [cytosol] + Nicotinamide [cytosol] <-> H+ [periplasm] + Nicotinamide [periplasm]

233. Nicotinamide diffusion extracellular to periplasm
   Nicotinamide [extracellular space] <-> Nicotinamide [periplasm]

234. Transport of Ammonium ion, periplasmatic
   Ammonium [periplasm] <-> Ammonium [cytosol]

235. Ammonium diffusion extracellular to periplasm
   Ammonium [extracellular space] <-> Ammonium [periplasm]

236. Nitrate diffusion extracellular to periplasm
   Nitrate [extracellular space] <-> Nitrate [periplasm]

237. nitrate transport via ABC system, periplasmatic, EC 3.6.3.26
   ATP [cytosol] + H2O [cytosol] + Nitrate [periplasm] -> ADP [cytosol] + H+ [cytosol] + Nitrate [cytosol] + phosphate [cytosol]

238. O2 transport in via diffusion, periplasmatic
   O2 [periplasm] -> O2 [cytosol]

239. O2 diffusion extracellular to periplasm
   O2 [extracellular space] <-> O2 [periplasm]

240. Ornithine diffusion extracellular to periplasm
   Ornithine [extracellular space] <-> Ornithine [periplasm]

241. orntithine reversible transport in via proton symport, periplasmatic
   H+ [periplasm] + Ornithine [periplasm] <-> H+ [cytosol] + Ornithine [cytosol]

242. Orotate Transporter, periplasmatic
   H+ [periplasm] + Orotate [periplasm] -> H+ [cytosol] + Orotate [cytosol]

243. Lead diffusion extracellular to periplasm
   Lead [extracellular space] <-> Lead [periplasm]

244. Lead (Pb+2) ABC transporter, periplasmatic
   ATP [cytosol] + H2O [cytosol] + Lead [cytosol] -> ADP [cytosol] + H+ [cytosol] + Lead [periplasm] + phosphate [cytosol]

245. Protoheme diffusion extracellular to periplasm
   Protoheme [extracellular space] <-> Protoheme [periplasm]

246. Heme transport via ABC system, periplasmatic
   ATP [cytosol] + H2O [cytosol] + Protoheme [periplasm] -> ADP [cytosol] + H+ [cytosol] + Protoheme [cytosol] + phosphate [cytosol]

247. L-phenylalanine diffusion extracellular to periplasm
   L-phenylalanine [extracellular space] <-> L-phenylalanine [periplasm]

248. L-phenylalanine reversible transport via proton symport, periplasmatic
   H+ [periplasm] + L-phenylalanine [periplasm] <-> H+ [cytosol] + L-phenylalanine [cytosol]

249. phosphate transport via ABC system, periplasmatic
   ATP [cytosol] + H2O [cytosol] + phosphate [periplasm] -> ADP [cytosol] + H+ [cytosol] + 2 phosphate [cytosol]

250. PIt6b irreversible, periplasmatic
   H+ [periplasm] + phosphate [periplasm] -> H+ [cytosol] + phosphate [cytosol]

251. PIt7ir, periplasmatic
   3 Sodium [periplasm] + phosphate [periplasm] -> 3 Sodium [cytosol] + phosphate [cytosol]

252. hydrogenphosphate diffusion extracellular to periplasm
   phosphate [extracellular space] <-> phosphate [periplasm]

253. (R)-Pantothenate diffusion extracellular to periplasm
   (R)-Pantothenate [extracellular space] <-> (R)-Pantothenate [periplasm]

254. Pantothenate transport via ECF transporter, periplasmatic
   ATP [cytosol] + H2O [cytosol] + (R)-Pantothenate [periplasm] -> ADP [cytosol] + H+ [cytosol] + phosphate [cytosol] + (R)-Pantothenate [cytosol]

255. Propionate transport via proton symport reversible, periplasmatic
   H+ [cytosol] + Propionate [cytosol] <-> H+ [periplasm] + Propionate [periplasm]

256. propionate diffusion extracellular to periplasm
   Propionate [extracellular space] <-> Propionate [periplasm]

257. Diphosphate export via proton symport, periplasmatic
   H+ [cytosol] + Diphosphate [cytosol] -> H+ [periplasm] + Diphosphate [periplasm]

258. Diphosphate diffusion extracellular to periplasm
   Diphosphate [extracellular space] <-> Diphosphate [periplasm]

259. L-proline diffusion extracellular to periplasm
   L-proline [extracellular space] <-> L-proline [periplasm]

260. L-Proline Reversible Transport via Proton Symport, periplasmatic
   H+ [periplasm] + L-proline [periplasm] <-> H+ [cytosol] + L-proline [cytosol]

261. Putrescine diffusion extracellular to periplasm
   Putrescine [extracellular space] <-> Putrescine [periplasm]

262. Putrescine-ABC transport, periplasmatic, EC 3.6.3.31
   ATP [cytosol] + H2O [cytosol] + Putrescine [periplasm] -> ADP [cytosol] + H+ [cytosol] + phosphate [cytosol] + Putrescine [cytosol]

263. pullulan (n=1200 repeat units, alpha-1,4 and alph-1,6 bounds) diffusion extracellular to periplasm
   pullulan (n=1200 repeat units, alpha-1,4 and alph-1,6 bounds) [extracellular space] <-> pullulan (n=1200 repeat units, alpha-1,4 and alph-1,6 bounds) [periplasm]

264. Pyridoxamine diffusion extracellular to periplasm
   Pyridoxamine [extracellular space] <-> Pyridoxamine [periplasm]

265. Pyridoxamine transport via ECF transporter, periplasmatic
   ATP [cytosol] + H2O [cytosol] + Pyridoxamine [periplasm] -> ADP [cytosol] + H+ [cytosol] + phosphate [cytosol] + Pyridoxamine [cytosol]

266. Pyridoxine diffusion extracellular to periplasm
   Pyridoxine [extracellular space] <-> Pyridoxine [periplasm]

267. Pyridoxine transport via ECF transporter, periplasmatic
   ATP [cytosol] + H2O [cytosol] + Pyridoxine [periplasm] -> ADP [cytosol] + H+ [cytosol] + phosphate [cytosol] + Pyridoxine [cytosol]

268. Pyridoxal diffusion extracellular to periplasm
   Pyridoxal [extracellular space] <-> Pyridoxal [periplasm]

269. Pyridoxal transport via ECF transporter, periplasmatic
   ATP [cytosol] + H2O [cytosol] + Pyridoxal [periplasm] -> ADP [cytosol] + H+ [cytosol] + phosphate [cytosol] + Pyridoxal [cytosol]

270. pyruvate diffusion extracellular to periplasm
   Pyruvate [extracellular space] <-> Pyruvate [periplasm]

271. Transport of Pyruvate Reversible via Proton Symport, periplasmatic
   H+ [periplasm] + Pyruvate [periplasm] <-> H+ [cytosol] + Pyruvate [cytosol]

272. Raffinose diffusion extracellular to periplasm
   Raffinose [extracellular space] <-> Raffinose [periplasm]

273. raffinose transport via ABC system (import), periplasmatic
   ATP [cytosol] + H2O [cytosol] + Raffinose [periplasm] -> ADP [cytosol] + H+ [cytosol] + phosphate [cytosol] + Raffinose [cytosol]

274. Potato rhamnogalacturonan I transport extracellular to periplasmatic
   Potato rhamnogalacturonan I, MW assumed ~200000, 62 galur, 20 rmn, 12 gal, 3 arab-L, 1 xyl-D (www.megazyme.com, PMID: 16661590) [extracellular space] <-> Potato rhamnogalacturonan I, MW assumed ~200000, 62 galur, 20 rmn, 12 gal, 3 arab-L, 1 xyl-D (www.megazyme.com, PMID: 16661590) [periplasm]

275. Riboflavin diffusion extracellular to periplasm
   Riboflavin [extracellular space] <-> Riboflavin [periplasm]

276. riboflavin transport in via proton symport reversible, periplasmatic
   H+ [periplasm] + Riboflavin [periplasm] <-> H+ [cytosol] + Riboflavin [cytosol]

277. D-ribose diffusion extracellular to periplasm
   D-ribose [extracellular space] <-> D-ribose [periplasm]

278. D-ribose transport via ABC system, periplasmatic, EC 3.6.3.17
   ATP [cytosol] + H2O [cytosol] + D-ribose [periplasm] -> ADP [cytosol] + H+ [cytosol] + phosphate [cytosol] + D-ribose [cytosol]

279. L-Rhamnose diffusion extracellular to periplasm
   L-Rhamnose [extracellular space] <-> L-Rhamnose [periplasm]

280. L-rhamnose transport via proton symport, periplasmatic
   H+ [periplasm] + L-Rhamnose [periplasm] <-> H+ [cytosol] + L-Rhamnose [cytosol]

281. Salicin diffusion extracellular to periplasm
   Salicin [extracellular space] <-> Salicin [periplasm]

282. salicin transport via PEP:Pyr PTS, periplasmatic
   Phosphoenolpyruvate [cytosol] + Salicin [periplasm] -> Pyruvate [cytosol] + Salicin 6-phosphate [cytosol]

283. L-serine diffusion extracellular to periplasm
   L-serine [extracellular space] <-> L-serine [periplasm]

284. L-serine reversible transport via proton symport, periplasmatic
   H+ [periplasm] + L-serine [periplasm] <-> H+ [cytosol] + L-serine [cytosol]

285. Siroheme diffusion extracellular to periplasm
   Siroheme [extracellular space] <-> Siroheme [periplasm]

286. Siroheme transport via ABC system, periplasmatic
   ATP [cytosol] + H2O [cytosol] + Siroheme [periplasm] -> ADP [cytosol] + H+ [cytosol] + phosphate [cytosol] + Siroheme [cytosol]

287. sulfate diffusion extracellular to periplasm
   sulfate [extracellular space] <-> sulfate [periplasm]

288. sulfate transport in via proton symport, periplasmatic
   H+ [periplasm] + sulfate [periplasm] <-> H+ [cytosol] + sulfate [cytosol]

289. Spermidine diffusion extracellular to periplasm
   Spermidine [extracellular space] <-> Spermidine [periplasm]

290. spermidine transport via ABC system, periplasmatic, EC 3.6.3.31
   ATP [cytosol] + H2O [cytosol] + Spermidine [periplasm] -> ADP [cytosol] + H+ [cytosol] + phosphate [cytosol] + Spermidine [cytosol]

291. Stachyose diffusion extracellular to periplasm
   Stachyose [extracellular space] <-> Stachyose [periplasm]

292. stachyose transport via ABC system (import), periplasmatic
   ATP [cytosol] + H2O [cytosol] + Stachyose [periplasm] -> ADP [cytosol] + H+ [cytosol] + phosphate [cytosol] + Stachyose [cytosol]

293. Succinate diffusion extracellular to periplasm
   Succinate [extracellular space] <-> Succinate [periplasm]

294. succinate transport via proton symport, periplasmatic
   H+ [periplasm] + Succinate [periplasm] <-> H+ [cytosol] + Succinate [cytosol]

295. Sucrose diffusion extracellular to periplasm
   Sucrose [extracellular space] <-> Sucrose [periplasm]

296. sucrose transport in via proton symport, periplasmatic
   H+ [periplasm] + Sucrose [periplasm] -> H+ [cytosol] + Sucrose [cytosol]

297. Thiamin diffusion extracellular to periplasm
   Thiamin [extracellular space] <-> Thiamin [periplasm]

298. Thiamine Transport in via Proton Antiport, periplasmatic
   H+ [cytosol] + Thiamin [periplasm] <-> H+ [periplasm] + Thiamin [cytosol]

299. L-threonine diffusion extracellular to periplasm
   L-threonine [extracellular space] <-> L-threonine [periplasm]

300. L-threonine reversible transport via proton symport, periplasmatic
   H+ [periplasm] + L-threonine [periplasm] <-> H+ [cytosol] + L-threonine [cytosol]

301. Thymidine diffusion extracellular to periplasm
   Thymidine [extracellular space] <-> Thymidine [periplasm]

302. Thymidine Transport in via Proton Symport Reversible, periplasmatic
   H+ [periplasm] + Thymidine [periplasm] <-> H+ [cytosol] + Thymidine [cytosol]

303. L-tryptophan diffusion extracellular to periplasm
   L-tryptophan [extracellular space] <-> L-tryptophan [periplasm]

304. L-tryptophan reversible transport via proton symport, periplasmatic
   H+ [periplasm] + L-tryptophan [periplasm] <-> H+ [cytosol] + L-tryptophan [cytosol]

305. tetradecanoate (n-C14:0) diffusion extracellular to periplasm
   tetradecanoate (n-C14:0) [extracellular space] <-> tetradecanoate (n-C14:0) [periplasm]

306. Tetradecanoate transport via proton symport, periplasmatic
   H+ [periplasm] + tetradecanoate (n-C14:0) [periplasm] -> H+ [cytosol] + tetradecanoate (n-C14:0) [cytosol]

307. Tyr-194 of apo-glycogenin protein (primer for glycogen synthesis) diffusion extracellular to periplasm
   Tyr-194 of apo-glycogenin protein (primer for glycogen synthesis) [extracellular space] <-> Tyr-194 of apo-glycogenin protein (primer for glycogen synthesis) [periplasm]

308. L-tyrosine diffusion extracellular to periplasm
   L-tyrosine [extracellular space] <-> L-tyrosine [periplasm]

309. L-tyrosine reversible transport via proton symport, periplasmatic
   H+ [periplasm] + L-tyrosine [periplasm] <-> H+ [cytosol] + L-tyrosine [cytosol]

310. uracil diffusion extracellular to periplasm
   uracil [extracellular space] <-> uracil [periplasm]

311. uracil transport in via proton symport, periplasmatic
   H+ [periplasm] + uracil [periplasm] -> H+ [cytosol] + uracil [cytosol]

312. Urea diffusion extracellular to periplasm
   Urea [extracellular space] <-> Urea [periplasm]

313. Urea Transport via Facilitate Diffusion, periplasmatic
   Urea [periplasm] <-> Urea [cytosol]

314. Uridine diffusion extracellular to periplasm
   Uridine [extracellular space] <-> Uridine [periplasm]

315. Uridine Transport in via Proton Symport Reversible, periplasmatic
   H+ [periplasm] + Uridine [periplasm] <-> H+ [cytosol] + Uridine [cytosol]

316. L-valine diffusion extracellular to periplasm
   L-valine [extracellular space] <-> L-valine [periplasm]

317. L-valine reversible transport via proton symport, periplasmatic
   H+ [periplasm] + L-valine [periplasm] <-> H+ [cytosol] + L-valine [cytosol]

318. Xanthine diffusion extracellular to periplasm
   Xanthine [extracellular space] <-> Xanthine [periplasm]

319. xanthine transport in via proton symport, periplasmatic
   H+ [periplasm] + Xanthine [periplasm] -> H+ [cytosol] + Xanthine [cytosol]

320. Xyluglucan, PMID:16663672, Fry SC 1989. 600 glc_D, 360 xyl_D, 108 gal, 60 fuc_L, 6 arab_L diffusion extracellular to periplasm
   Xyloglucan [extracellular space] <-> Xyloglucan [periplasm]

321. aldehydo-D-xylose diffusion extracellular to periplasm
   aldehydo-D-xylose [extracellular space] <-> aldehydo-D-xylose [periplasm]

322. D-xylose transport via ABC system, periplasmatic
   ATP [cytosol] + H2O [cytosol] + aldehydo-D-xylose [periplasm] -> ADP [cytosol] + H+ [cytosol] + phosphate [cytosol] + aldehydo-D-xylose [cytosol]

323. D-Xylose Reversible Transport, periplasmatic
   aldehydo-D-xylose [periplasm] <-> aldehydo-D-xylose [cytosol]

324. Diffusion, periplasmatic
   Pyridoxal 5-phosphate [periplasm] <-> Pyridoxal 5-phosphate [cytosol]

Subsystem: Transport, periplasmatic